L-arginine biosynthesis in Desulfuromonas acetoxidans DSM 684

Class: Amino-acid biosynthesis. Proteins placed by automatic annotation (unreviewed entries).

Sub-pathway: N(2)-acetyl-L-ornithine from L-glutamate
Step 1 of 4: amino-acid N-acetyltransferase (EC 2.3.1.1); glutamate N-acetyltransferase (EC 2.3.1.35). Genes: argJ (Dace_1317, Q1JZ39)
  L-glutamate + acetyl-CoA = N-acetyl-L-glutamate + CoA + H(+) [RHEA:24292]
  N(2)-acetyl-L-ornithine + L-glutamate = N-acetyl-L-glutamate + L-ornithine [RHEA:15349]
Step 2 of 4: acetylglutamate kinase (EC 2.7.2.8). Genes: argB (Dace_2923, Q1K3B7)
  N-acetyl-L-glutamate + ATP = N-acetyl-L-glutamyl 5-phosphate + ADP [RHEA:14629]
Step 4 of 4: acetylornithine transaminase (EC 2.6.1.11). Genes: argD (Dace_2924, Q1K3B6)
  N(2)-acetyl-L-ornithine + 2-oxoglutarate = N-acetyl-L-glutamate 5-semialdehyde + L-glutamate [RHEA:18049]

Sub-pathway: carbamoyl phosphate from bicarbonate
Step 1 of 1: carbamoyl-phosphate synthase (glutamine-hydrolyzing) (EC 6.3.5.5). Genes: carA (Dace_1767, Q1K1T5)
  hydrogencarbonate + L-glutamine + 2 ATP + H2O = carbamoyl phosphate + L-glutamate + 2 ADP + phosphate + 2 H(+) [RHEA:18633]
  L-glutamine + H2O = L-glutamate + NH4(+) [RHEA:15889]
Step 1 of 1: carbamoyl-phosphate synthase (glutamine-hydrolyzing) (EC 6.3.5.5); carbamoyl-phosphate synthase (ammonia) (EC 6.3.4.16). Genes: carB (Dace_1768, Q1K1T4)
  hydrogencarbonate + L-glutamine + 2 ATP + H2O = carbamoyl phosphate + L-glutamate + 2 ADP + phosphate + 2 H(+) [RHEA:18633]
  hydrogencarbonate + NH4(+) + 2 ATP = carbamoyl phosphate + 2 ADP + phosphate + 2 H(+) [RHEA:18029]

Sub-pathway: L-arginine from L-ornithine and carbamoyl phosphate
Step 2 of 3: argininosuccinate synthase (EC 6.3.4.5). Genes: argG (Dace_2927, Q1K3B3)
  L-citrulline + L-aspartate + ATP = 2-(N(omega)-L-arginino)succinate + AMP + diphosphate + H(+) [RHEA:10932]
Step 3 of 3: argininosuccinate lyase (EC 4.3.2.1). Genes: argH (Dace_2930, Q1K3B0)
  2-(N(omega)-L-arginino)succinate = fumarate + L-arginine [RHEA:24020]
